Phospholipid metabolism in Solibaculum mannosilyticum

Class: Lipid metabolism. Proteins placed by automatic annotation (unreviewed entries).

Member: acyl phosphate:glycerol-3-phosphate acyltransferase (EC 2.3.1.275). Genes: plsY (C12CBH8_08540, A0A7I8D2J7)
  an acyl phosphate + sn-glycerol 3-phosphate = a 1-acyl-sn-glycero-3-phosphate + phosphate [RHEA:34075]
Member: phosphate acyltransferase (EC 2.3.1.274). Genes: plsX (C12CBH8_08830, A0A7I8D6G9)
  a fatty acyl-[ACP] + phosphate = an acyl phosphate + holo-[ACP] [RHEA:42292]
